Organism: Orycteropus afer afer. Proteins placed by automatic annotation (unreviewed entries).

Member: ceramide glucosyltransferase (EC 2.4.1.80). Genes: UGCG (A0A8B6ZLJ4)
  an N-acylsphing-4-enine + UDP-alpha-D-glucose = a beta-D-glucosyl-(1<->1')-N-acylsphing-4-enine + UDP + H(+) [RHEA:12088]
  N-(9Z-octadecenoyl)-sphing-4-enine + UDP-alpha-D-xylose = beta-D-xylosyl-(1<->1')-N-(9Z-octadecenoyl)-sphing-4-enine + UDP + H(+) [RHEA:70247]
  UDP-alpha-D-xylose + an N-acylsphing-4-enine = a beta-D-xylosyl-(1<->1')-N-acylsphing-4-enine + UDP + H(+) [RHEA:70243]
Member: sphingomyelin phosphodiesterase (EC 3.1.4.12). Genes: SMPD3 (A0A8B6ZTY3)
  a sphingomyelin + H2O = phosphocholine + an N-acylsphing-4-enine + H(+) [RHEA:19253]
  an N-(acyl)-sphingosylphosphocholine + H2O = an N-acyl-sphingoid base + phosphocholine + H(+) [RHEA:45300]
  1-O-octadecyl-sn-glycero-3-phosphocholine + H2O = 1-O-octadecyl-sn-glycerol + phosphocholine + H(+) [RHEA:39923]
  a sphingosylphosphocholine + H2O = a sphingoid base + phosphocholine + H(+) [RHEA:45296]
  1-hexadecanoyl-sn-glycero-3-phosphocholine + H2O = 1-hexadecanoyl-sn-glycerol + phosphocholine + H(+) [RHEA:41119]
  N-(hexadecanoyl)-sphing-4-enine-1-phosphocholine + H2O = N-hexadecanoylsphing-4-enine + phosphocholine + H(+) [RHEA:45644]
  N-(15Z-tetracosenoyl)sphing-4-enine-1-phosphocholine + H2O = N-(15Z-tetracosenoyl)-sphing-4-enine + phosphocholine + H(+) [RHEA:45320]
  N-(tetracosanoyl)-sphing-4-enine-1-phosphocholine + H2O = N-tetracosanoyl-sphing-4-enine + phosphocholine + H(+) [RHEA:45324]
Member: ceramidase (EC 3.5.1.23). Genes: ACER3 (A0A8B6ZTU9), ACER2 (A0A8B7ASW1), ACER1 (A0A8B7AYN6)
  an N-acylsphing-4-enine + H2O = sphing-4-enine + a fatty acid [RHEA:20856]
  N-(9Z-octadecenoyl)-sphing-4-enine + H2O = sphing-4-enine + (9Z)-octadecenoate [RHEA:41299]
  an N-acylsphinganine + H2O = sphinganine + a fatty acid [RHEA:33551]
Member. Genes: CERS5 (A0A8B6ZPW5), CERS1 (A0A8B7A800), CERS6 (A0A8B7AG39), CERS2 (A0A8B7AS94), CERS4 (A0A8B7AZT3), CERS3 (A0A8B7BDC2)
  sphinganine + octadecanoyl-CoA = N-(octadecanoyl)-sphinganine + CoA + H(+) [RHEA:36547]

Pathway: sphingolipid metabolism (lipid metabolism) in Orycteropus afer afer.
